AGORA2 Bacillus subtilis B 1: Tyrosine metabolism
Organism: Bacillus subtilis B 1
5 reactions and 9 genes.

reaction | equation | compartment | EC | gene rule | PMID
3-Hydroxyphenylacetate,NADH:oxygen oxidoreductase (3-hydroxylating) | 3-Hydroxyphenylacetate + proton + Nicotinamide adenine dinucleotide - reduced + O2 => (3,4-dihydroxyphenyl)acetate + Water + Nicotinamide adenine dinucleotide | cytosol | 1.14.13.3 | Bacillus_subtilis_B_1__.RAST.CDS.3301 | -
4-hydroxyphenylacetate,nadh[c]:oxygen oxidoreductase (3-hydroxylating) | 4-hydroxyphenylacetate + proton + Nicotinamide adenine dinucleotide - reduced + O2 => (3,4-dihydroxyphenyl)acetate + Water + Nicotinamide adenine dinucleotide | cytosol | 1.14.13.3 | Bacillus_subtilis_B_1__.RAST.CDS.3301 | -
prephenate dehydrogenase | Nicotinamide adenine dinucleotide + Prephenate => 3-(4-hydroxyphenyl)pyruvate + Carbon dioxide + Nicotinamide adenine dinucleotide - reduced | cytosol | 1.3.1.12 | Bacillus_subtilis_B_1__.RAST.CDS.3034 | -
Tyrosine Transaminase | 2-Oxoglutarate + L-tyrosine <=> 3-(4-hydroxyphenyl)pyruvate + L-glutamate | cytosol | 2.6.1.1, 2.6.1.5, 2.6.1.57, 2.6.1.9 | (Bacillus_subtilis_B_1__.RAST.CDS.2562 or Bacillus_subtilis_B_1__.RAST.CDS.791 or Bacillus_subtilis_B_1__.RAST.CDS.1480 or Bacillus_subtilis_B_1__.RAST.CDS.3009 or Bacillus_subtilis_B_1__.RAST.CDS.1097) or Bacillus_subtilis_B_1__.RAST.CDS.1617 or (Bacillus_subtilis_B_1__.RAST.CDS.3035 and Bacillus_subtilis_B_1__.RAST.CDS.3035) | -
PrephenateNADP+ oxidoreductase(decarboxylating) | Nicotinamide adenine dinucleotide phosphate + Prephenate => 3-(4-hydroxyphenyl)pyruvate + Carbon dioxide + Nicotinamide adenine dinucleotide phosphate - reduced | cytosol | 1.3.1.13 | Bacillus_subtilis_B_1__.RAST.CDS.3034 | -

Genes: Bacillus_subtilis_B_1__.RAST.CDS.3301, Bacillus_subtilis_B_1__.RAST.CDS.3034, Bacillus_subtilis_B_1__.RAST.CDS.2562, Bacillus_subtilis_B_1__.RAST.CDS.791, Bacillus_subtilis_B_1__.RAST.CDS.1480, Bacillus_subtilis_B_1__.RAST.CDS.3009, Bacillus_subtilis_B_1__.RAST.CDS.1097, Bacillus_subtilis_B_1__.RAST.CDS.1617, Bacillus_subtilis_B_1__.RAST.CDS.3035